Pyrimidine catabolism in Clostridiales sp 1 7 47FAA
Subsystem of AGORA2 Clostridiales sp 1 7 47FAA, a genome-scale metabolic model of Clostridiales sp 1 7 47FAA, version 2.01. It holds 16 reactions and 17 genes.

1. Cytosine Deaminase (CSND), EC 3.5.4.1
   cytosine + H2O + H+ => Ammonium + uracil  (cytosol)
   Genes: 457421.5.peg.2505 or 457421.5.peg.4186

2. Pyrimidine-Nucleoside Phosphorylase (Uracil) (PYNP2r), EC 2.4.2.2, 2.4.2.3
   phosphate + Uridine <=> alpha-D-Ribose 1-phosphate + uracil  (cytosol)
   Genes: 457421.5.peg.1660 or (457421.5.peg.1903 and 457421.5.peg.1904) or 457421.5.peg.1910 or 457421.5.peg.2083 or 457421.5.peg.378

3. pyrimidine nucleoside phosphorylase cytosine (PYNP1r), EC 2.4.2.2
   cytosine + alpha-D-Ribose 1-phosphate <=> Cytidine + phosphate  (cytosol)
   Genes: 457421.5.peg.2083

4. Cytidine Deaminase (CYTD), EC 3.5.4.5
   Cytidine + H2O + H+ => Ammonium + Uridine  (cytosol)
   Genes: 457421.5.peg.2084

5. dCMP deaminase irreversible (DCMPDAi)
   dCMP + H2O + H+ => dUMP + Ammonium  (cytosol)
   Genes: 457421.5.peg.5479

6. 5-Nucleotidase (dUMP) (NTD1), EC 3.1.3.5, 3.1.3.89
   dUMP + H2O => Deoxyuridine + phosphate  (cytosol)
   Genes: 457421.5.peg.2943 or 457421.5.peg.3928

7. Dihydropyrimidinase (5, 6-Dihydrouracil) (DHPM1), EC 3.5.2.2
   5,6-dihydrouracil + H2O => N-carbamoyl-beta-alaninate + H+  (cytosol)
   Genes: 457421.5.peg.12 or 457421.5.peg.2143 or 457421.5.peg.88

8. Dihydropyrimidinase (Dihydrothymine) (DHPM2), EC 3.5.2.2
   5,6-dihydrothymine + H2O => 3-Ureidoisobutyrate + H+  (cytosol)
   Genes: 457421.5.peg.12 or 457421.5.peg.2143 or 457421.5.peg.88

9. DUTP Diphosphatase (DUTPDP), EC 3.6.1.-, 3.6.1.23, 3.6.1.9
   dUTP + H2O => dUMP + H+ + Diphosphate  (cytosol)
   Genes: 457421.5.peg.3717

10. 5-Methylcytosine aminohydrolase (MCSNAH1r), EC 3.5.4.1
   5-Methylcytosine + H2O + H+ => Ammonium + Thymine  (cytosol)
   Genes: 457421.5.peg.2505 or 457421.5.peg.4186

11. 5-Nucleotidase (dCMP) (NTD3), EC 3.1.3.5, 3.1.3.89
   dCMP + H2O => Deoxycytidine + phosphate  (cytosol)
   Genes: 457421.5.peg.2943 or 457421.5.peg.3928

12. Deoxycytidine Deaminase (DCYTD), EC 3.5.4.5
   Deoxycytidine + H2O + H+ => Deoxyuridine + Ammonium  (cytosol)
   Genes: 457421.5.peg.2084

13. 5-Nucleotidase (CMP) (NTD4), EC 3.1.3.5, 3.1.3.91
   CMP + H2O => Cytidine + phosphate  (cytosol)
   Genes: 457421.5.peg.2943 or 457421.5.peg.3928

14. 5-Nucleotidase (dTMP) (NTD5), EC 3.1.3.35, 3.1.3.5, 3.1.3.89
   dTMP + H2O => phosphate + Thymidine  (cytosol)
   Genes: 457421.5.peg.2943 or 457421.5.peg.3928

15. P1,P4-Bis(5-nucleosyl)-tetraphosphate nucleotidohydrolase (UP4GH), EC 3.6.1.17
   H2O + P1,P4-Bis(5-uridyl) tetraphosphate; UppppU <=> 2 H+ + UMP + UTP  (cytosol)
   Genes: 457421.5.peg.3788

16. 5-Nucleotidase (UMP) (NTD2), EC 3.1.3.5
   H2O + UMP => phosphate + Uridine  (cytosol)
   Genes: 457421.5.peg.2943 or 457421.5.peg.3928